KBase model GCF_000015005.1: Glycerolipid metabolism
Organism: Mycolicibacterium smegmatis MC2 155
4 reactions and 53 genes.
The model file names no subsystems; reactions are grouped by the subsystem or pathway that their identifiers have in BiGG, VMH, KEGG or MetaCyc, so a group may be only a fragment of its pathway.

reaction | equation | compartment | EC | gene rule | PMID
rxn00615_c0: ATP:glycerol 3-phosphotransferase | ATP + Glycerol ⇌ ADP + H+ + Glycerol-3-phosphate | cytosol | 2.7.1.30 | MSMEG_6759 and MSMEG_6756 and MSMEG_6229 | -
rxn00763_c0: Glycerol:NAD+ oxidoreductase | NAD + Glycerol ⇌ NADH + H+ + D-Glyceraldehyde | cytosol | 1.1.1.-, 1.1.1.1, 1.1.1.21 | MSMEG_2034 and MSMEG_0276 and MSMEG_2317 and MSMEG_1392 and MSMEG_6833 and MSMEG_2048 and MSMEG_0303 and MSMEG_3603 and MSMEG_6239 and MSMEG_1138 and MSMEG_3615 and MSMEG_6712 and MSMEG_0217 and MSMEG_6242 and MSMEG_6834 and MSMEG_3915 and MSMEG_5866 and MSMEG_4167 and MSMEG_3388 and MSMEG_3006 and MSMEG_3464 and MSMEG_0127 and MSMEG_1037 and MSMEG_2564 and MSMEG_5287 | -
rxn01286_c0: D-Glyceraldehyde:NAD+ oxidoreductase | H2O + NAD + D-Glyceraldehyde → NADH + 2 H+ + Glycerate | cytosol | 1.2.1.3 | MSMEG_0889 and MSMEG_4038 and MSMEG_4799 and MSMEG_0309 and MSMEG_0455 and MSMEG_0327 and MSMEG_6687 and MSMEG_5815 and MSMEG_3387 and MSMEG_2242 and MSMEG_1543 and MSMEG_1306 and MSMEG_2163 and MSMEG_6491 and MSMEG_0900 and MSMEG_2238 and MSMEG_6874 and MSMEG_6297 and MSMEG_5859 and MSMEG_2881 and MSMEG_5912 and MSMEG_2552 and MSMEG_3304 | -
rxn00744_c0: ATP:glycerone phosphotransferase | ATP + Glycerone ⇌ ADP + H+ + Glycerone-phosphate | cytosol | 2.7.1.29 | MSMEG_3271 and MSMEG_6788 | -